LOC101507434 targets
Cicer arietinum, PlantRegMap

Product: transcription factor TCP2
Method: promoter scan with the factor's binding motif, no further support

Genes with the motif in their promoter (631):
atpA, cemA, LOC101488363, LOC101488446, LOC101488469, LOC101488495, LOC101488616, LOC101488674, LOC101488748, LOC101488767, LOC101488789, LOC101488807, LOC101488829, LOC101488912, LOC101488915, LOC101488921, LOC101488964, LOC101489273, LOC101489316, LOC101489318, LOC101489328, LOC101489372, LOC101489379, LOC101489434, LOC101489457,
LOC101489497, LOC101489508, LOC101489517, LOC101489639, LOC101489671, LOC101489696, LOC101489831, LOC101489856, LOC101489889, LOC101489903, LOC101489956, LOC101489981, LOC101489985, LOC101490023, LOC101490055, LOC101490153, LOC101490217, LOC101490289, LOC101490323, LOC101490335, LOC101490391, LOC101490399, LOC101490402, LOC101490429, LOC101490446,
LOC101490463, LOC101490499, LOC101490502, LOC101490688, LOC101490717, LOC101490770, LOC101490903, LOC101491010, LOC101491025, LOC101491102, LOC101491114, LOC101491297, LOC101491329, LOC101491407, LOC101491411, LOC101491459, LOC101491494, LOC101491555, LOC101491626, LOC101491646, LOC101491653, LOC101491670, LOC101491671, LOC101491705, LOC101491775,
LOC101491846, LOC101491870, LOC101491872, LOC101491898, LOC101491913, LOC101491953, LOC101492088, LOC101492090, LOC101492278, LOC101492295, LOC101492354, LOC101492447, LOC101492496, LOC101492500, LOC101492511, LOC101492595, LOC101492659, LOC101492662, LOC101492666, LOC101492821, LOC101492851, LOC101492975, LOC101493012, LOC101493090, LOC101493111,
LOC101493266, LOC101493273, LOC101493318, LOC101493484, LOC101493598, LOC101493622, LOC101493690, LOC101493711, LOC101493783, LOC101493784, LOC101493785, LOC101493881, LOC101493891, LOC101493911, LOC101493983, LOC101493986, LOC101494004, LOC101494024, LOC101494036, LOC101494163, LOC101494165, LOC101494181, LOC101494277, LOC101494293, LOC101494296,
LOC101494297, LOC101494343, LOC101494411, LOC101494416, LOC101494504, LOC101494521, LOC101494634, LOC101494744, LOC101494778, LOC101494846, LOC101495014, LOC101495038, LOC101495056, LOC101495140, LOC101495166, LOC101495283, LOC101495331, LOC101495440, LOC101495485, LOC101495542, LOC101495571, LOC101495586, LOC101495594, LOC101495607, LOC101495754,
LOC101495760, LOC101495763, LOC101495911, LOC101495983, LOC101496032, LOC101496146, LOC101496228, LOC101496258, LOC101496313, LOC101496458, LOC101496572, LOC101496587, LOC101496630, LOC101496673, LOC101496688, LOC101496702, LOC101496762, LOC101496931, LOC101496948, LOC101496955, LOC101496984, LOC101497021, LOC101497120, LOC101497188, LOC101497256,
LOC101497278, LOC101497321, LOC101497331, LOC101497336, LOC101497378, LOC101497397, LOC101497427, LOC101497473, LOC101497555, LOC101497564, LOC101497607, LOC101497654, LOC101497665, LOC101497676, LOC101497861, LOC101497865, LOC101497870, LOC101497873, LOC101497885, LOC101497888, LOC101497906, LOC101497961, LOC101497973, LOC101497989, LOC101497994,
LOC101498013, LOC101498043, LOC101498113, LOC101498218, LOC101498230, LOC101498320, LOC101498386, LOC101498482, LOC101498489, LOC101498519, LOC101498525, LOC101498529, LOC101498561, LOC101498562, LOC101498576, LOC101498630, LOC101498670, LOC101498673, LOC101498721, LOC101498769, LOC101498790, LOC101498899, LOC101498905, LOC101498908, LOC101498967,
LOC101499079, LOC101499138, LOC101499144, LOC101499175, LOC101499187, LOC101499243, LOC101499271, LOC101499287, LOC101499431, LOC101499436, LOC101499482, LOC101499521, LOC101499570, LOC101499605, LOC101499613, LOC101499625, LOC101499664, LOC101499680, LOC101499717, LOC101499784, LOC101499785, LOC101499971, LOC101500022, LOC101500065, LOC101500087,
LOC101500121, LOC101500130, LOC101500134, LOC101500142, LOC101500153, LOC101500168, LOC101500197, LOC101500238, LOC101500260, LOC101500276, LOC101500366, LOC101500467, LOC101500474, LOC101500568, LOC101500572, LOC101500580, LOC101500745, LOC101500746, LOC101500757, LOC101500804, LOC101500838, LOC101500986, LOC101501000, LOC101501033, LOC101501119,
LOC101501146, LOC101501235, LOC101501300, LOC101501325, LOC101501383, LOC101501418, LOC101501429, LOC101501431, LOC101501461, LOC101501479, LOC101501484, LOC101501500, LOC101501514, LOC101501548, LOC101501587, LOC101501644, LOC101501663, LOC101501807, LOC101501953, LOC101502223, LOC101502415, LOC101502416, LOC101502485, LOC101502573, LOC101502575,
LOC101502597, LOC101502680, LOC101502682, LOC101502704, LOC101502906, LOC101502916, LOC101502950, LOC101503022, LOC101503113, LOC101503177, LOC101503201, LOC101503249, LOC101503420, LOC101503543, LOC101503650, LOC101503678, LOC101503697, LOC101503735, LOC101503749, LOC101503776, LOC101503803, LOC101503912, LOC101503953, LOC101504093, LOC101504225,
LOC101504230, LOC101504293, LOC101504306, LOC101504312, LOC101504328, LOC101504333, LOC101504405, LOC101504443, LOC101504477, LOC101504540, LOC101504561, LOC101504626, LOC101504657, LOC101504709, LOC101504759, LOC101504882, LOC101504940, LOC101505038, LOC101505046, LOC101505088, LOC101505114, LOC101505168, LOC101505169, LOC101505247, LOC101505266,
LOC101505299, LOC101505342, LOC101505375, LOC101505456, LOC101505471, LOC101505555, LOC101505705, LOC101505728, LOC101505744, LOC101505770, LOC101505821, LOC101505938, LOC101505951, LOC101506030, LOC101506074, LOC101506197, LOC101506221, LOC101506258, LOC101506334, LOC101506348, LOC101506393, LOC101506448, LOC101506470, LOC101506523, LOC101506525,
LOC101506531, LOC101506543, LOC101506595, LOC101506620, LOC101506637, LOC101506690, LOC101506725, LOC101506826, LOC101506844, LOC101506866, LOC101506892, LOC101506964, LOC101507009, LOC101507190, LOC101507193, LOC101507231, LOC101507280, LOC101507297, LOC101507314, LOC101507335, LOC101507386, LOC101507458, LOC101507462, LOC101507472, LOC101507480,
LOC101507544, LOC101507547, LOC101507549, LOC101507665, LOC101507731, LOC101507763, LOC101507838, LOC101507847, LOC101507858, LOC101507869, LOC101507880, LOC101507949, LOC101507965, LOC101508055, LOC101508062, LOC101508086, LOC101508112, LOC101508124, LOC101508133, LOC101508170, LOC101508215, LOC101508240, LOC101508308, LOC101508317, LOC101508371,
LOC101508379, LOC101508397, LOC101508460, LOC101508509, LOC101508769, LOC101508807, LOC101508818, LOC101508950, LOC101509009, LOC101509064, LOC101509137, LOC101509150, LOC101509210, LOC101509263, LOC101509298, LOC101509306, LOC101509336, LOC101509370, LOC101509391, LOC101509428, LOC101509552, LOC101509722, LOC101509742, LOC101509754, LOC101509756,
LOC101510047, LOC101510050, LOC101510090, LOC101510116, LOC101510130, LOC101510142, LOC101510183, LOC101510189, LOC101510229, LOC101510328, LOC101510347, LOC101510470, LOC101510480, LOC101510513, LOC101510567, LOC101510591, LOC101510636, LOC101510669, LOC101510695, LOC101510835, LOC101510892, LOC101510927, LOC101510930, LOC101510953, LOC101510973,
LOC101511037, LOC101511040, LOC101511048, LOC101511072, LOC101511170, LOC101511202, LOC101511253, LOC101511254, LOC101511307, LOC101511338, LOC101511349, LOC101511521, LOC101511575, LOC101511590, LOC101511603, LOC101511675, LOC101511885, LOC101512037, LOC101512102, LOC101512150, LOC101512186, LOC101512206, LOC101512219, LOC101512278, LOC101512359,
LOC101512365, LOC101512406, LOC101512448, LOC101512471, LOC101512473, LOC101512536, LOC101512554, LOC101512623, LOC101512693, LOC101512732, LOC101512893, LOC101512909, LOC101512912, LOC101512943, LOC101512968, LOC101512978, LOC101513090, LOC101513102, LOC101513327, LOC101513464, LOC101513555, LOC101513571, LOC101513618, LOC101513622, LOC101513633,
LOC101513726, LOC101513828, LOC101513863, LOC101513871, LOC101513905, LOC101513921, LOC101514001, LOC101514017, LOC101514028, LOC101514049, LOC101514113, LOC101514136, LOC101514174, LOC101514184, LOC101514249, LOC101514323, LOC101514337, LOC101514360, LOC101514381, LOC101514409, LOC101514411, LOC101514413, LOC101514514, LOC101514572, LOC101514600,
LOC101514618, LOC101514627, LOC101514636, LOC101514729, LOC101514730, LOC101514756, LOC101514837, LOC101514947, LOC101515043, LOC101515107, LOC101515136, LOC101515167, LOC101515229, LOC101515253, LOC101515408, LOC101515483, LOC101515540, LOC101515569, LOC101515628, LOC101515629, LOC101515763, LOC105851075, LOC105851125, LOC105851144, LOC105851209,
LOC105851227, LOC105851355, LOC105851369, LOC105851425, LOC105851437, LOC105851466, LOC105851542, LOC105851559, LOC105851614, LOC105851616, LOC105851643, LOC105851649, LOC105851655, LOC105851672, LOC105851741, LOC105851750, LOC105851753, LOC105851754, LOC105852002, LOC105852044, LOC105852119, LOC105852126, LOC105852195, LOC105852225, LOC105852298,
LOC105852310, LOC105852326, LOC105852353, LOC105852377, LOC105852407, LOC105852416, LOC105852423, LOC105852468, LOC105852538, LOC105852575, LOC105852593, LOC105852614, LOC105852663, LOC105852750, LOC105852803, LOC105852818, LOC105852819, LOC105852849, LOC105852858, LOC105852867, LOC105852896, LOC105852902, LOC105852968, LOC105853069, rpoA,
TRNAG-UCC, TRNAN-GUU, TRNAR-CCU, TRNAW-CCA, trnfM-CAU, UGT93A5
